GMP biosynthesis in Allochromatium warmingii

Class: Purine metabolism. Proteins placed by automatic annotation (unreviewed entries).

Sub-pathway: GMP from XMP (L-Gln route)
Step 1 of 1: GMP synthase (glutamine-hydrolyzing) (EC 6.3.5.2). Genes: guaA (SAMN05421644_11462, A0A1H3EUM0)
  XMP + L-glutamine + ATP + H2O = GMP + L-glutamate + AMP + diphosphate + 2 H(+) [RHEA:11680]
